A KEGG organism pathway
Organism: Serratia fonticola GS2 (Prokaryotes > Bacteria > Enterobacteria > Serratia)
Projected from a reference pathway through KEGG orthologs, so not all of it need apply to this organism.

Reaction sequence 1
1. D-Glucuronate <=> D-Fructuronate (R01482, EC 5.3.1.12). Catalysed by glucuronate isomerase: AV650_00020, AV650_26860.
2. D-Fructuronate <=> D-Mannonate. D-Mannonate + NAD+ <=> D-Fructuronate + NADH + H+ (R02454, EC 1.1.1.57). Catalysed by fructuronate reductase: AV650_20725, AV650_23220.
3. D-Mannonate <=> 2-Dehydro-3-deoxy-D-gluconate. D-Mannonate <=> 2-Dehydro-3-deoxy-D-gluconate + H2O (R05606, EC 4.2.1.8). Catalysed by mannonate dehydratase: AV650_20720; mannonate dehydratase: AV650_23205.
4. 2-Dehydro-3-deoxy-D-gluconate <=> 2-Dehydro-3-deoxy-6-phospho-D-gluconate. ATP + 2-Dehydro-3-deoxy-D-gluconate <=> ADP + 2-Dehydro-3-deoxy-6-phospho-D-gluconate (R01541, EC 2.7.1.45). Catalysed by 2-dehydro-3-deoxygluconokinase: AV650_02795, AV650_04195.
5. 2-Dehydro-3-deoxy-6-phospho-D-gluconate <=> Pyruvate + D-Glyceraldehyde 3-phosphate. 2-Dehydro-3-deoxy-6-phospho-D-gluconate <=> D-Glyceraldehyde 3-phosphate + Pyruvate (R05605, EC 4.1.2.14). Catalysed by 2-dehydro-3-deoxyphosphogluconate aldolase / (4S)-4-hydroxy-2-oxoglutarate aldolase: AV650_18435; 2-dehydro-3-deoxy-phosphogluconate aldolase: AV650_18400.

Reaction sequence 2
1. D-Galacturonate <=> D-Tagaturonate (R01983, EC 5.3.1.12). Catalysed by glucuronate isomerase: AV650_00020, AV650_26860.
2. D-Tagaturonate => D-Altronate. D-Altronate + NAD+ <=> D-Tagaturonate + NADH + H+ (R02555, EC 1.1.1.58). Catalysed by tagaturonate reductase: AV650_11910.
3. D-Altronate => 2-Dehydro-3-deoxy-D-gluconate. D-Altronate <=> 2-Dehydro-3-deoxy-D-gluconate + H2O (R01540, EC 4.2.1.7). Catalysed by altronate hydrolase: AV650_00015, AV650_26855.
4. 2-Dehydro-3-deoxy-D-gluconate <=> 2-Dehydro-3-deoxy-6-phospho-D-gluconate. Reaction R01541 (AV650_02795, AV650_04195), as in step 4 of reaction sequence 1.
5. 2-Dehydro-3-deoxy-6-phospho-D-gluconate <=> Pyruvate + D-Glyceraldehyde 3-phosphate. Reaction R05605 (AV650_18435, AV650_18400), as in step 5 of reaction sequence 1.

Further reactions
UDP-glucose <=> UDP-glucuronate. UDP-glucose + H2O + 2 NAD+ <=> UDP-glucuronate + 2 NADH + 2 H+ (R00286, EC 1.1.1.22). Catalysed by UDPglucose 6-dehydrogenase: AV650_18095.
Xylitol <=> D-Xylulose. Xylitol + NAD+ <=> D-Xylulose + NADH + H+ (R01896, EC 1.1.1.9). Catalysed by D-xylulose reductase: AV650_13745.
D-Xylulose <=> D-Xylulose 5-phosphate. ATP + D-Xylulose <=> ADP + D-Xylulose 5-phosphate (R01639, EC 2.7.1.17). Catalysed by xylulokinase: AV650_02570, AV650_13740, AV650_17320.
Pectate => Digalacturonate. Pectate + H2O <=> Digalacturonate + Pectate (R02360, EC 3.2.1.15). Catalysed by polygalacturonase: AV650_06310.
D-Glucose 1-phosphate => UDP-glucose. UTP + D-Glucose 1-phosphate <=> Diphosphate + UDP-glucose (R00289, EC 2.7.7.9). Catalysed by UTP--glucose-1-phosphate uridylyltransferase: AV650_12655, AV650_12660.
L-Gulonate <=> D-Fructuronate. L-Gulonate + NAD+ <=> D-Fructuronate + NADH + H+ (R10848, EC 1.1.1.380). Catalysed by L-gulonate 5-dehydrogenase: AV650_23210.
3-Dehydro-L-gulonate <=> (4R,5S)-4,5,6-Trihydroxy-2,3-dioxohexanoate. 3-Dehydro-L-gulonate + NAD+ <=> (4R,5S)-4,5,6-Trihydroxy-2,3-dioxohexanoate + NADH + H+ (R02637, EC 1.1.1.130). Catalysed by 3-dehydro-L-gulonate 2-dehydrogenase: AV650_17370.
3-Dehydro-L-gulonate <=> (4R,5S)-4,5,6-Trihydroxy-2,3-dioxohexanoate. 3-Dehydro-L-gulonate + NADP+ <=> (4R,5S)-4,5,6-Trihydroxy-2,3-dioxohexanoate + NADPH + H+ (R02639, EC 1.1.1.130). Catalysed by 3-dehydro-L-gulonate 2-dehydrogenase: AV650_17370.
3-Dehydro-L-gulonate => 3-Dehydro-L-gulonate 6-phosphate. 3-Dehydro-L-gulonate + ATP <=> 3-Dehydro-L-gulonate 6-phosphate + ADP (R07127, EC 2.7.1.53). Catalysed by L-xylulokinase: AV650_12620, AV650_17390.
3-Dehydro-L-gulonate 6-phosphate => L-Xylulose 5-phosphate. 3-Dehydro-L-gulonate 6-phosphate + H+ <=> L-Xylulose 5-phosphate + CO2 (R07125, EC 4.1.1.85). Catalysed by 3-dehydro-L-gulonate-6-phosphate decarboxylase: sgbH (AV650_17395).
L-Xylulose <=> L-Xylulose 5-phosphate. ATP + L-Xylulose <=> ADP + L-Xylulose 5-phosphate (R01901, EC 2.7.1.53). Catalysed by L-xylulokinase: AV650_12620, AV650_17390.
D-Xylonate <=> 2-Dehydro-3-deoxy-D-xylonate. D-Xylonate <=> 2-Dehydro-3-deoxy-D-xylonate + H2O (R02429, EC 4.2.1.82). Catalysed by xylonate dehydratase: AV650_10510.
2-Dehydro-3-deoxy-D-xylonate <=> Pyruvate. 2-Dehydro-3-deoxy-D-xylonate <=> Pyruvate + Glycolaldehyde (R01782, EC 4.1.2.28). Catalysed by 2-dehydro-3-deoxy-D-pentonate aldolase: AV650_10505.
2,5-Dioxopentanoate => 2-Oxoglutarate. 2,5-Dioxopentanoate + NADP+ + H2O <=> 2-Oxoglutarate + NADPH + H+ (R00264, EC 1.2.1.26). Catalysed by 2,5-dioxopentanoate dehydrogenase: AV650_16740.
D-Xylose <=> D-Xylulose (R01432, EC 5.3.1.5). Catalysed by xylose isomerase: AV650_02565.
D-Xylulose <=> D-Lyxose (R01898, EC 5.3.1.15). Catalysed by D-lyxose ketol-isomerase: AV650_13750.
Pectate => D-Galacturonate. Pectate + H2O <=> D-Galacturonate + Pectate (R01982, EC 3.2.1.15). Catalysed by polygalacturonase: AV650_06310.
Pectate => 4-(4-Deoxy-alpha-D-gluc-4-enuronosyl)-D-galacturonate. Pectate <=> 4-(4-Deoxy-alpha-D-gluc-4-enuronosyl)-D-galacturonate + Pectate (R02361, EC 4.2.2.9). Catalysed by pectate disaccharide-lyase: AV650_21450.
4-(4-Deoxy-alpha-D-gluc-4-enuronosyl)-D-galacturonate => 5-Dehydro-4-deoxy-D-glucuronate. 4-(4-Deoxy-alpha-D-gluc-4-enuronosyl)-D-galacturonate <=> 2 5-Dehydro-4-deoxy-D-glucuronate (R04382, EC 4.2.2.6). Catalysed by oligogalacturonide lyase: AV650_21460.
Digalacturonate => 4-Deoxy-L-threo-hex-4-enopyranuronate. Digalacturonate <=> 4-Deoxy-L-threo-hex-4-enopyranuronate + D-Galacturonate (R13198, EC 4.2.2.6). Catalysed by oligogalacturonide lyase: AV650_21460.
4-Deoxy-L-threo-hex-4-enopyranuronate <=> 5-Dehydro-4-deoxy-D-glucuronate (R13196, EC 4.2.99.25). Catalysed by unsaturated pyranuronate lyase: AV650_21465.
2-Dehydro-3-deoxy-D-gluconate <=> (4S)-4,6-Dihydroxy-2,5-dioxohexanoate. 2-Dehydro-3-deoxy-D-gluconate + NAD+ <=> (4S)-4,6-Dihydroxy-2,5-dioxohexanoate + NADH + H+ (R01542, EC 1.1.1.127). Catalysed by 2-dehydro-3-deoxy-D-gluconate 5-dehydrogenase: AV650_15175.
D-Ribulose 5-phosphate <=> D-Xylulose 5-phosphate (R01529, EC 5.1.3.1). Catalysed by ribulose-phosphate 3-epimerase: AV650_04765.
D-Ribulose <=> D-Ribulose 5-phosphate. ATP + D-Ribulose <=> ADP + D-Ribulose 5-phosphate (R01526, EC 2.7.1.16, 2.7.1.47). Catalysed by L-ribulokinase: AV650_16235; D-ribulokinase: AV650_16950.
L-Arabinose <=> L-Ribulose (R01761, EC 5.3.1.4). Catalysed by L-arabinose isomerase: AV650_16230.
L-Ribulose <=> L-Ribulose 5-phosphate. ATP + L-Ribulose <=> ADP + L-Ribulose 5-phosphate (R02439, EC 2.7.1.16). Catalysed by L-ribulokinase: AV650_16235.
L-Ribulose 5-phosphate <=> L-Xylulose 5-phosphate (R03244, EC 5.1.3.22). Catalysed by L-ribulose-5-phosphate 3-epimerase: AV650_17400, AV650_12615.
L-Ribulose 5-phosphate <=> D-Xylulose 5-phosphate (R05850, EC 5.1.3.4). Catalysed by L-ribulose-5-phosphate 4-epimerase: araD (AV650_12610), araD (AV650_17725), araD (AV650_17405).
Ribitol <=> D-Ribulose. Ribitol + NAD+ <=> D-Ribulose + NADH + H+ (R01895, EC 1.1.1.56). Catalysed by ribitol 2-dehydrogenase: AV650_16955.
D-Arabitol <=> D-Xylulose. D-Arabitol + NAD+ <=> D-Xylulose + NADH + H+ (R05604, EC 1.1.1.11). Catalysed by D-arabinitol 4-dehydrogenase: AV650_17315.

This pathway is Pentose and glucuronate interconversions - Serratia fonticola GS2.
KEGG pathway sfg00040
Class: Metabolism > Carbohydrate metabolism

Modules complete in this genome
Glucuronate degradation, glucuronate => pyruvate + glyceraldehyde-3P (M00061)
Galacturonate degradation, bacteria, galacturonate => pyruvate + glyceraldehyde-3P (M00631)
